L-isoleucine biosynthesis in Lachnoanaerobaculum saburreum F0468

Class: Amino-acid biosynthesis. Proteins placed by automatic annotation (unreviewed entries).

Sub-pathway: 2-oxobutanoate from L-threonine
Step 1 of 1: threonine ammonia-lyase (EC 4.3.1.19). Genes: ilvA (HMPREF9970_3008, I0R5U8)
  L-threonine = 2-oxobutanoate + NH4(+) [RHEA:22108]

Sub-pathway: L-isoleucine from 2-oxobutanoate
Step 1 of 4: acetolactate synthase (EC 2.2.1.6). Genes: ilvN (HMPREF9970_1887, I0R526), ilvB (HMPREF9970_1638, I0R9P6)
  2 pyruvate + H(+) = (2S)-2-acetolactate + CO2 [RHEA:25249]
Step 2 of 4: ketol-acid reductoisomerase (NADP(+)) (EC 1.1.1.86); ketol-acid reductoisomerase [NAD(P)(+)] (EC 1.1.1.383). Genes: ilvC (HMPREF9970_1888, I0R523)
  (2R)-2,3-dihydroxy-3-methylbutanoate + NADP(+) = (2S)-2-acetolactate + NADPH + H(+) [RHEA:22068]
  (2R,3R)-2,3-dihydroxy-3-methylpentanoate + NADP(+) = (S)-2-ethyl-2-hydroxy-3-oxobutanoate + NADPH + H(+) [RHEA:13493]
Step 3 of 4: dihydroxy-acid dehydratase (EC 4.2.1.9). Genes: ilvD (HMPREF9970_1637, I0R9P7)
  (2R,3R)-2,3-dihydroxy-3-methylpentanoate = (S)-3-methyl-2-oxopentanoate + H2O [RHEA:27694]
  (2R)-2,3-dihydroxy-3-methylbutanoate = 3-methyl-2-oxobutanoate + H2O [RHEA:24809]
Step 4 of 4: branched-chain-amino-acid transaminase (EC 2.6.1.42). Genes: ilvE (HMPREF9970_0402, I0RA70)
  L-isoleucine + 2-oxoglutarate = (S)-3-methyl-2-oxopentanoate + L-glutamate [RHEA:24801]
  L-valine + 2-oxoglutarate = 3-methyl-2-oxobutanoate + L-glutamate [RHEA:24813]
  L-leucine + 2-oxoglutarate = 4-methyl-2-oxopentanoate + L-glutamate [RHEA:18321]
